# Solute transport > porins > outer membrane porin (OEP24)

Organism: Utricularia gibba
Source: MapMan bin assignment (PLAZA 5.0)

Genes assigned to this bin (1):
- unitig_26.g9707

Identifier: 24.4.4
Parent bin: Solute transport > porins
